Valine, leucine, and isoleucine metabolism in Bacillus sporothermodurans B4102
Subsystem of EMBL GEMs Bacillus sporothermodurans B4102, a genome-scale metabolic model of Bacillus sporothermodurans B4102. It holds 19 reactions and 15 genes.
The model file names no subsystems; reactions are grouped by the subsystem or pathway that their identifiers have in BiGG, VMH, KEGG or MetaCyc, so a group may be only a fragment of its pathway.

reaction | equation | compartment | EC | gene rule | PMID
3HBCOAHL: 3-hydroxyisobutyryl-CoA hydrolase | H2O + (S)-3-Hydroxyisobutyryl-CoA → CoA + H+ + 3-Hydroxy-2-methylpropanoate | cytosol | 3.1.2.4 | - | -
ACLS: Acetolactate synthase | H+ + 2 Pyruvate → (S)-2-Acetolactate + CO2 | cytosol | 2.2.1.6 | WP_066226396.1 and WP_084347373.1 | -
KARA1: Ketol-acid reductoisomerase (2,3-dihydroxy-3-methylbutanoate) | (R)-2,3-Dihydroxy-3-methylbutanoate + NADP+ ⇌ (S)-2-Acetolactate + H+ + NADPH | cytosol | 1.1.1.86 | ilvC | -
ACOADH2: Acyl CoA dehydrogenase  isobutyryl CoA | O2 + 2 Isobutyryl-CoA → 2 H2O + 2 2-Methylprop-2-enoyl-CoA | cytosol | 1.3.99.2 | WP_066225800.1 or B5V89_RS03310 or WP_066229241.1 | -
DHAD1: Dihydroxy-acid dehydratase (2,3-dihydroxy-3-methylbutanoate) | (R)-2,3-Dihydroxy-3-methylbutanoate → 3-Methyl-2-oxobutanoate + H2O | cytosol | 4.2.1.9 | WP_066226484.1 | -
IPPS: 2-isopropylmalate synthase | 3-Methyl-2-oxobutanoate + Acetyl-CoA + H2O → 3-Carboxy-3-hydroxy-4-methylpentanoate + CoA + H+ | cytosol | 2.3.3.13 | WP_066226400.1 | -
IPPMIb: 2-isopropylmalate hydratase | 2-Isopropylmaleate + H2O ⇌ 3-Carboxy-3-hydroxy-4-methylpentanoate | cytosol | 4.2.1.33 | leuC and WP_066226406.1 | -
VALDHr: Valine dehydrogenase | H2O + NAD+ + L-Valine ⇌ 3-Methyl-2-oxobutanoate + H+ + NADH + Ammonium | cytosol | 1.4.1.23, 1.4.1.9 | WP_066234532.1 | -
VALTA: Valine transaminase | 2-Oxoglutarate + L-Valine ⇌ 3-Methyl-2-oxobutanoate + L-Glutamate | cytosol | 2.6.1.6 | ilvE or WP_066232390.1 | -
ILETA: Isoleucine transaminase | 2-Oxoglutarate + L-Isoleucine ⇌ (S)-3-Methyl-2-oxopentanoate + L-Glutamate | cytosol | 2.6.1.42 | ilvE or WP_066232390.1 | -
LEUTA: Leucine transaminase | 2-Oxoglutarate + L-Leucine ⇌ 4-Methyl-2-oxopentanoate + L-Glutamate | cytosol | 2.6.1.67 | ilvE or WP_066232390.1 | -
LLEUDr: L leucine dehydrogenase | H2O + L-Leucine + NAD+ ⇌ 4-Methyl-2-oxopentanoate + H+ + NADH + Ammonium | cytosol | 1.4.1.9 | WP_066234532.1 | -
IPMD: 3-isopropylmalate dehydrogenase | 3-Carboxy-2-hydroxy-4-methylpentanoate + NAD+ → 3-Carboxy-4-methyl-2-oxopentanoate + H+ + NADH | cytosol | 1.1.1.85 | WP_066226402.1 | -
OMCDC: 2-Oxo-4-methyl-3-carboxypentanoate decarboxylation | 3-Carboxy-4-methyl-2-oxopentanoate + H+ → 4-Methyl-2-oxopentanoate + CO2 | cytosol | 1.1.1.85 | none (spontaneous) | -
IPPMIa: 3-isopropylmalate dehydratase | 3-Carboxy-2-hydroxy-4-methylpentanoate ⇌ 2-Isopropylmaleate + H2O | cytosol | 4.2.1.33 | leuC and WP_066226406.1 | -
THRD_L: L-threonine deaminase | L-Threonine → 2-Oxobutanoate + Ammonium | cytosol | 4.3.1.19 | ilvA | -
ACHBS: 2-aceto-2-hydroxybutanoate synthase | 2-Oxobutanoate + H+ + Pyruvate → (S)-2-Aceto-2-hydroxybutanoate + CO2 | cytosol | 2.2.1.6 | WP_066226396.1 and WP_084347373.1 | -
KARA2: Ketol-acid reductoisomerase (2-Acetolactate) | (S)-2-Aceto-2-hydroxybutanoate + H+ + NADPH ⇌ (R)-2,3-Dihydroxy-3-methylpentanoate + NADP+ | cytosol | 1.1.1.86 | ilvC | -
DHAD2: Dihydroxy-acid dehydratase (2,3-dihydroxy-3-methylpentanoate) | (R)-2,3-Dihydroxy-3-methylpentanoate → (S)-3-Methyl-2-oxopentanoate + H2O | cytosol | 4.2.1.9 | WP_066226484.1 | -